Pathway: Starch and sucrose metabolism - Oligella urethralis
KEGG pathway our00500
Organism: Oligella urethralis (Prokaryotes > Bacteria > Betaproteobacteria > Oligella)
Projected from a reference pathway through KEGG orthologs, so not all of it need apply to this organism.
Class: Metabolism > Carbohydrate metabolism

## Reactions
D-Glucose 1-phosphate => UDP-glucose. UTP + D-Glucose 1-phosphate <=> Diphosphate + UDP-glucose (R00289, EC 2.7.7.9). Catalysed by UTP--glucose-1-phosphate uridylyltransferase: galU (CEQ07_00435).
D-Glucose 1-phosphate <=> D-Glucose 6-phosphate (R08639, EC 5.4.2.2). Catalysed by phosphomannomutase / phosphoglucomutase: CEQ07_09705.
D-Glucose 6-phosphate <=> D-Fructose 6-phosphate (R00771, EC 5.3.1.9). Catalysed by glucose-6-phosphate isomerase: CEQ07_00430.
